UMP biosynthesis via de novo pathway in Aquicoccus porphyridii

Class: Pyrimidine metabolism. Proteins placed by automatic annotation (unreviewed entries).

Sub-pathway: (S)-dihydroorotate from bicarbonate
Step 1 of 3: carbamoyl-phosphate synthase (glutamine-hydrolyzing) (EC 6.3.5.5); glutaminase (EC 3.5.1.2). Genes: carA (FLO80_16875, A0A5A9Z4G9)
  hydrogencarbonate + L-glutamine + 2 ATP + H2O = carbamoyl phosphate + L-glutamate + 2 ADP + phosphate + 2 H(+) [RHEA:18633]
  L-glutamine + H2O = L-glutamate + NH4(+) [RHEA:15889]
Step 1 of 3: carbamoyl-phosphate synthase (glutamine-hydrolyzing) (EC 6.3.5.5); carbamoyl-phosphate synthase (ammonia) (EC 6.3.4.16). Genes: carB (FLO80_10075, A0A5A9ZFL3)
  hydrogencarbonate + L-glutamine + 2 ATP + H2O = carbamoyl phosphate + L-glutamate + 2 ADP + phosphate + 2 H(+) [RHEA:18633]
  hydrogencarbonate + NH4(+) + 2 ATP = carbamoyl phosphate + 2 ADP + phosphate + 2 H(+) [RHEA:18029]
Step 2 of 3: aspartate carbamoyltransferase (EC 2.1.3.2). Genes: pyrB (FLO80_16505, A0A5A9Z517)
  carbamoyl phosphate + L-aspartate = N-carbamoyl-L-aspartate + phosphate + H(+) [RHEA:20013]
Step 3 of 3: dihydroorotase (EC 3.5.2.3). Genes: pyrC (FLO80_01130, A0A5A9ZTW8)
  (S)-dihydroorotate + H2O = N-carbamoyl-L-aspartate + H(+) [RHEA:24296]

Sub-pathway: orotate from (S)-dihydroorotate (quinone route)
Step 1 of 1: dihydroorotate dehydrogenase (quinone) (EC 1.3.5.2). Genes: pyrD (FLO80_09705, A0A5A9ZGL7)
  (S)-dihydroorotate + a quinone = orotate + a quinol [RHEA:30187]

Sub-pathway: UMP from orotate
Step 1 of 2: orotate phosphoribosyltransferase (EC 2.4.2.10). Genes: pyrE (FLO80_01125, A0A5A9ZUB5)
  orotidine 5'-phosphate + diphosphate = orotate + 5-phospho-alpha-D-ribose 1-diphosphate [RHEA:10380]
Step 2 of 2: orotidine-5'-phosphate decarboxylase (EC 4.1.1.23). Genes: pyrF (FLO80_17510, A0A5A9YZK4)
  orotidine 5'-phosphate + H(+) = UMP + CO2 [RHEA:11596]

Not placed at a step:
Other members. Genes: pyrC (FLO80_22185, A0A5A9YW81)
